Pathway: Sphingolipid metabolism - Sphingomonas alpina
KEGG pathway spap00600
Organism: Sphingomonas alpina (Prokaryotes > Bacteria > Alphaproteobacteria > Sphingomonas)
Projected from a reference pathway through KEGG orthologs, so not all of it need apply to this organism.
Class: Metabolism > Lipid metabolism

Reactions
* Palmitoyl-CoA => 3-Dehydrosphinganine. Palmitoyl-CoA + L-Serine <=> 3-Dehydrosphinganine + CoA + CO2 (R01281, EC 2.3.1.50). Catalysed by serine palmitoyltransferase: H3Z74_04920.
* Oxidized ceramide <=> Dihydroceramide (R13564, EC 1.-.-.-). Catalysed by ceramide reductase: H3Z74_04930.
* Digalactosylceramide => Galactosylceramide. Digalactosylceramide + H2O <=> Galactosylceramide + D-Galactose (R04019, EC 3.2.1.22). Catalysed by alpha-galactosidase: H3Z74_00375, H3Z74_23435.
* Sulfatide => Galactosylceramide. Sulfatide + H2O <=> Galactosylceramide + Sulfate (R04856, EC 3.1.6.1). Catalysed by arylsulfatase: H3Z74_19480.
* Lactosylceramide => Glucosylceramide. Lactosylceramide + H2O <=> Glucosylceramide + D-Galactose (R03355, EC 3.2.1.23). Catalysed by beta-galactosidase: H3Z74_04120, H3Z74_18170.
* Gangliotriaosylceramide-II3 sulfate => Lactosylceramide sulfate. Gangliotriaosylceramide-II3 sulfate + H2O <=> Lactosylceramide sulfate + N-Acetyl-D-galactosamine (R12963, EC 3.2.1.52). Catalysed by hexosaminidase: H3Z74_19505.
* Globoside => alpha-D-Galactosyl-(1->4)-beta-D-galactosyl-(1->4)-beta-D-glucosyl-(1<->1)-ceramide. alpha-D-Galactosyl-(1->4)-beta-D-galactosyl-(1->4)-beta-D-glucosyl-(1<->1)-ceramide + N-Acetyl-D-galactosamine <=> Globoside + H2O (R04184, EC 3.2.1.52). Catalysed by hexosaminidase: H3Z74_19505.
* alpha-D-Galactosyl-(1->4)-beta-D-galactosyl-(1->4)-beta-D-glucosyl-(1<->1)-ceramide => Lactosylceramide. alpha-D-Galactosyl-(1->4)-beta-D-galactosyl-(1->4)-beta-D-glucosyl-(1<->1)-ceramide + H2O <=> D-Galactose + Lactosylceramide (R03618, EC 3.2.1.22). Catalysed by alpha-galactosidase: H3Z74_00375, H3Z74_23435.
* N-Acetyl-D-galactosaminyl-(N-acetylneuraminyl)-D-galactosyl-D-glucosylceramide => GM3. N-Acetyl-D-galactosaminyl-(N-acetylneuraminyl)-D-galactosyl-D-glucosylceramide + H2O <=> GM3 + N-Acetyl-D-galactosamine (R04586, EC 3.2.1.52). Catalysed by hexosaminidase: H3Z74_19505.
* GA2 => Lactosylceramide. GA2 + H2O <=> Lactosylceramide + N-Acetyl-D-galactosamine (R03492, EC 3.2.1.52). Catalysed by hexosaminidase: H3Z74_19505.
